One subsystem of phaeogem Halopteris paniculata, a genome-scale metabolic model of Halopteris paniculata: 4 reactions and 18 genes.

1. collagen proline hydroxylase
   a [procollagen]-L-proline + 2-oxoglutarate + dioxygen → a [procollagen] trans 4-hyroxy-L-proline + succinate + CO2  (cytosol)
   Genes: (H_paniculata_contig1894_4730_1) or (H_paniculata_contig17941_4315_1) or (H_paniculata_contig2577_7018_1) or (H_paniculata_contig2325_6263_1) or (H_paniculata_contig1082_529_1) or (H_paniculata_contig16850_3838_1) or (H_paniculata_contig2325_6263_1 and H_paniculata_contig17941_4315_1) or (H_paniculata_contig1007_56_1 and H_paniculata_contig1894_4730_1) or (H_paniculata_contig19302_4875_1) or (H_paniculata_contig581_13407_1) or (H_paniculata_contig13454_2152_1) or (H_paniculata_contig66705_14556_1) or (H_paniculata_contig1007_56_1) or (H_paniculata_contig6073_13760_1) or (H_paniculata_contig7304_15276_1) or (H_paniculata_contig1483_2873_1 and H_paniculata_contig40031_10382_1)

2. L-lysine-[procollagen],2-oxoglutarate:oxygen oxidoreductase (5-hydroxylating)
   a [procollagen]-L-lysine + dioxygen + 2-oxoglutarate → a [procollagen]-(5R)-5-hydroxy-L-lysine + CO2 + succinate  (cytosol)
   Genes: H_paniculata_contig18919_4727_1

3. UDP galactose-collagen galactosyltransferase
   UDP-α-D-galactose + a [procollagen]-(5R)-5-hydroxy-L-lysine → a [procollagen]-(5R)-5-O-(β-D-galactosyloxy)-L-lysine + H+ + UDP  (cytosol)
   Genes: (H_paniculata_contig21280_5583_1 and H_paniculata_contig14507_2702_1) or (H_paniculata_contig18919_4727_1)

4. UDP-glucose-collagenglucosyltransferase
   UDP-α-D-glucose + a [procollagen]-(5R)-5-O-(β-D-galactosyloxy)-L-lysine → a [procollagen]-(5R)-5-O-[α-D-glucosyl-(1→2)-β-D-galactosyl]-5-hydroxy-L-lysine + UDP + H+  (cytosol)
   Genes: H_paniculata_contig18919_4727_1

Subsystem: procollagen hydroxylation and glycosylation